EMBL GEMs Nocardia seriolae EM150506: Valine, leucine, and isoleucine metabolism
Organism: Nocardia seriolae EM150506
19 reactions and 19 genes.
The model file names no subsystems; reactions are grouped by the subsystem or pathway that their identifiers have in BiGG, VMH, KEGG or MetaCyc, so a group may be only a fragment of its pathway.

1. 3-hydroxyisobutyryl-CoA hydrolase (3HBCOAHL), EC 3.1.2.4
   H2O + (S)-3-Hydroxyisobutyryl-CoA -> Coenzyme A + H+ + 3-Hydroxy-2-methylpropanoate  (cytosol)
   Genes: ABD336_RS09455

2. 3-hydroxyisobutyrate dehydrogenase (HIBDkt), EC 1.1.1.35
   Nicotinamide adenine dinucleotide + 3-Hydroxy-2-methylpropanoate -> H+ + Nicotinamide adenine dinucleotide - reduced + (S)-Methylmalonate semialdehyde  (cytosol)
   Genes: mmsB

3. Acetolactate synthase (ACLS), EC 2.2.1.6
   H+ + 2 Pyruvate -> (S)-2-Acetolactate + CO2  (cytosol)
   Genes: (ABD336_RS03780 and ilvN) or (ilvN and ABD336_RS21480)

4. Acyl CoA dehydrogenase  isobutyryl CoA (ACOADH2), EC 1.3.99.2
   O2 + 2 Isobutyryl-CoA -> 2 H2O + 2 2-Methylprop-2-enoyl-CoA  (cytosol)
   Genes: ABD336_RS07420

5. Dihydroxy-acid dehydratase (2,3-dihydroxy-3-methylbutanoate) (DHAD1), EC 4.2.1.9
   (R)-2,3-Dihydroxy-3-methylbutanoate -> 3-Methyl-2-oxobutanoate + H2O  (cytosol)
   Genes: ABD336_RS05635 or ilvD or WP_083414969.1

6. 2-isopropylmalate synthase (IPPS), EC 2.3.3.13
   3-Methyl-2-oxobutanoate + Acetyl-CoA + H2O -> 3-Carboxy-3-hydroxy-4-methylpentanoate + Coenzyme A + H+  (cytosol)
   Genes: leuA or WP_071344329.1

7. 2-isopropylmalate hydratase (IPPMIb), EC 4.2.1.33
   2-Isopropylmaleate + H2O <-> 3-Carboxy-3-hydroxy-4-methylpentanoate  (cytosol)
   Genes: leuD and leuC

8. Valine dehydrogenase (VALDHr), EC 1.4.1.23, 1.4.1.9
   H2O + Nicotinamide adenine dinucleotide + L-Valine <-> 3-Methyl-2-oxobutanoate + H+ + Nicotinamide adenine dinucleotide - reduced + Ammonium  (cytosol)
   Genes: WP_071344554.1

9. Valine transaminase (VALTA), EC 2.6.1.6
   2-Oxoglutarate + L-Valine <-> 3-Methyl-2-oxobutanoate + L-Glutamate  (cytosol)
   Genes: ABD336_RS23360

10. Isoleucine transaminase (ILETA), EC 2.6.1.42
   2-Oxoglutarate + L-Isoleucine <-> (S)-3-Methyl-2-oxopentanoate + L-Glutamate  (cytosol)
   Genes: ABD336_RS23360

11. Leucine transaminase (LEUTA), EC 2.6.1.67
   2-Oxoglutarate + L-Leucine <-> 4-Methyl-2-oxopentanoate + L-Glutamate  (cytosol)
   Genes: ABD336_RS23360

12. L leucine dehydrogenase (LLEUDr), EC 1.4.1.9
   H2O + L-Leucine + Nicotinamide adenine dinucleotide <-> 4-Methyl-2-oxopentanoate + H+ + Nicotinamide adenine dinucleotide - reduced + Ammonium  (cytosol)
   Genes: WP_071344554.1

13. 3-isopropylmalate dehydrogenase (IPMD), EC 1.1.1.85
   3-Carboxy-2-hydroxy-4-methylpentanoate + Nicotinamide adenine dinucleotide -> 3-Carboxy-4-methyl-2-oxopentanoate + H+ + Nicotinamide adenine dinucleotide - reduced  (cytosol)
   Genes: ABD336_RS21700

14. 2-Oxo-4-methyl-3-carboxypentanoate decarboxylation (OMCDC), EC 1.1.1.85
   3-Carboxy-4-methyl-2-oxopentanoate + H+ -> 4-Methyl-2-oxopentanoate + CO2  (cytosol)
   Genes: none (spontaneous)

15. 3-isopropylmalate dehydratase (IPPMIa), EC 4.2.1.33
   3-Carboxy-2-hydroxy-4-methylpentanoate <-> 2-Isopropylmaleate + H2O  (cytosol)
   Genes: leuD and leuC

16. L-threonine deaminase (THRD_L), EC 4.3.1.19
   L-Threonine -> 2-Oxobutanoate + Ammonium  (cytosol)
   Genes: ABD336_RS03255 or WP_071343954.1

17. 2-aceto-2-hydroxybutanoate synthase (ACHBS), EC 2.2.1.6
   2-Oxobutanoate + H+ + Pyruvate -> (S)-2-Aceto-2-hydroxybutanoate + CO2  (cytosol)

18. Ketol-acid reductoisomerase (2-Acetolactate) (KARA2), EC 1.1.1.86
   (S)-2-Aceto-2-hydroxybutanoate + H+ + Nicotinamide adenine dinucleotide phosphate - reduced <-> (R)-2,3-Dihydroxy-3-methylpentanoate + Nicotinamide adenine dinucleotide phosphate  (cytosol)
   Genes: WP_033090089.1

19. Dihydroxy-acid dehydratase (2,3-dihydroxy-3-methylpentanoate) (DHAD2), EC 4.2.1.9
   (R)-2,3-Dihydroxy-3-methylpentanoate -> (S)-3-Methyl-2-oxopentanoate + H2O  (cytosol)
   Genes: ABD336_RS05635 or ilvD or WP_083414969.1

Genes: ABD336_RS09455, ABD336_RS03780, ilvN, ABD336_RS21480, ABD336_RS07420, ABD336_RS05635, ilvD, WP_083414969.1, mmsB, ABD336_RS23360, ABD336_RS21700, leuD, leuC, leuA, WP_071344329.1, WP_033090089.1, WP_071344554.1, ABD336_RS03255, WP_071343954.1